L-arginine biosynthesis in Limnospira maxima CS-328

Class: Amino-acid biosynthesis. Proteins placed by automatic annotation (unreviewed entries).

Sub-pathway: N(2)-acetyl-L-ornithine from L-glutamate
Step 1 of 4: amino-acid N-acetyltransferase (EC 2.3.1.1); glutamate N-acetyltransferase (EC 2.3.1.35). Genes: argJ (AmaxDRAFT_4954, B5W854)
  L-glutamate + acetyl-CoA = N-acetyl-L-glutamate + CoA + H(+) [RHEA:24292]
  N(2)-acetyl-L-ornithine + L-glutamate = N-acetyl-L-glutamate + L-ornithine [RHEA:15349]
Step 2 of 4: acetylglutamate kinase (EC 2.7.2.8). Genes: argB (AmaxDRAFT_1574, B5VYI2)
  N-acetyl-L-glutamate + ATP = N-acetyl-L-glutamyl 5-phosphate + ADP [RHEA:14629]
Step 3 of 4: N-acetyl-gamma-glutamyl-phosphate reductase (EC 1.2.1.38). Genes: argC (AmaxDRAFT_2868, B5W273)
  N-acetyl-L-glutamate 5-semialdehyde + phosphate + NADP(+) = N-acetyl-L-glutamyl 5-phosphate + NADPH + H(+) [RHEA:21588]
Step 4 of 4: acetylornithine transaminase (EC 2.6.1.11). Genes: argD (AmaxDRAFT_0322, B5VUY8)
  N(2)-acetyl-L-ornithine + 2-oxoglutarate = N-acetyl-L-glutamate 5-semialdehyde + L-glutamate [RHEA:18049]

Sub-pathway: carbamoyl phosphate from bicarbonate
Step 1 of 1: carbamoyl-phosphate synthase (glutamine-hydrolyzing) (EC 6.3.5.5). Genes: carA (AmaxDRAFT_0653, B5VVV5)
  hydrogencarbonate + L-glutamine + 2 ATP + H2O = carbamoyl phosphate + L-glutamate + 2 ADP + phosphate + 2 H(+) [RHEA:18633]
  L-glutamine + H2O = L-glutamate + NH4(+) [RHEA:15889]
Step 1 of 1: carbamoyl-phosphate synthase (glutamine-hydrolyzing) (EC 6.3.5.5); carbamoyl-phosphate synthase (ammonia) (EC 6.3.4.16). Genes: carB (AmaxDRAFT_5490, B5W9P0)
  hydrogencarbonate + L-glutamine + 2 ATP + H2O = carbamoyl phosphate + L-glutamate + 2 ADP + phosphate + 2 H(+) [RHEA:18633]
  hydrogencarbonate + NH4(+) + 2 ATP = carbamoyl phosphate + 2 ADP + phosphate + 2 H(+) [RHEA:18029]

Sub-pathway: L-arginine from L-ornithine and carbamoyl phosphate
Step 2 of 3: argininosuccinate synthase (EC 6.3.4.5). Genes: argG (AmaxDRAFT_5459, B5W9K9)
  L-citrulline + L-aspartate + ATP = 2-(N(omega)-L-arginino)succinate + AMP + diphosphate + H(+) [RHEA:10932]
Step 3 of 3: argininosuccinate lyase (EC 4.3.2.1). Genes: argH (AmaxDRAFT_3016, B5W2L8)
  2-(N(omega)-L-arginino)succinate = fumarate + L-arginine [RHEA:24020]
